One subsystem of AGORA2 Klebsiella pneumoniae CHS222, a genome-scale metabolic model of Klebsiella pneumoniae CHS222, version 2.01: 22 reactions and 20 genes.
Reactions are grouped by the subsystem they have in other AGORA2 strains.

1. 1,4-beta-D-Glucan glucohydrolase, EC 3.2.1.21
   cellobiose + H2O → 2 D-glucose  (cytoplasm)
   Genes: Klebsiella_pneumoniae_CHS222__.RAST.CDS.1573 or Klebsiella_pneumoniae_CHS222__.RAST.CDS.1744 or Klebsiella_pneumoniae_CHS222__.RAST.CDS.216
   MetaNetX MNXR6106

2. beta-glucosidase (methyl-alpha-D-glucoside), EC 3.2.1.21
   H2O + alpha-Methyl-D-glucoside ⇌ D-glucose + methanol  (cytoplasm)
   Genes: Klebsiella_pneumoniae_CHS222__.RAST.CDS.216 or Klebsiella_pneumoniae_CHS222__.RAST.CDS.1573 or Klebsiella_pneumoniae_CHS222__.RAST.CDS.1744
   MetaNetX MNXR94312

3. beta-glucosidase, EC 3.2.1.21
   H2O + beta-Methylglucoside ⇌ D-glucose + methanol  (cytoplasm)
   Genes: Klebsiella_pneumoniae_CHS222__.RAST.CDS.216 or Klebsiella_pneumoniae_CHS222__.RAST.CDS.1744 or Klebsiella_pneumoniae_CHS222__.RAST.CDS.1573
   MetaNetX MNXR94313

4. beta-fructofuranosidase, EC 3.2.1.26
   H2O + Sucrose 6-phosphate → D-Fructose + D-Glucose 6-phosphate  (cytoplasm)
   MetaNetX MNXR82862

5. alpha,alpha-trehalose-phosphate synthase (UDP-forming), EC 2.4.1.15
   D-Glucose 6-phosphate + UDPglucose → H+ + alpha,alpha-Trehalose 6-phosphate + UDP  (cytoplasm)
   Genes: Klebsiella_pneumoniae_CHS222__.RAST.CDS.678
   MetaNetX MNXR69996

6. trehalose-6-phosphate hydrolase, EC 3.2.1.93
   H2O + alpha,alpha-Trehalose 6-phosphate → D-Glucose 6-phosphate + D-glucose  (cytoplasm)
   Genes: Klebsiella_pneumoniae_CHS222__.RAST.CDS.3233
   MetaNetX MNXR93690

7. trehalose-phosphatase, EC 3.1.3.12
   H2O + alpha,alpha-Trehalose 6-phosphate → phosphate + Trehalose  (cytoplasm)
   Genes: Klebsiella_pneumoniae_CHS222__.RAST.CDS.679
   MetaNetX MNXR5121

8. maltose trehalose isomerase, EC 5.4.99.16
   Trehalose ⇌ Maltose  (cytoplasm)
   Genes: Klebsiella_pneumoniae_CHS222__.RAST.CDS.82
   MetaNetX MNXR3648

9. Amylomaltase (maltotriose), EC 2.4.1.25
   Maltose + maltotriose → D-glucose + Maltotetraose  (cytoplasm)
   Genes: Klebsiella_pneumoniae_CHS222__.RAST.CDS.2363
   MetaNetX MNXR94163

10. Amylomaltase (maltotetraose), EC 2.4.1.25
   Maltose + Maltotetraose → D-glucose + maltopentaose  (cytoplasm)
   Genes: Klebsiella_pneumoniae_CHS222__.RAST.CDS.2363
   MetaNetX MNXR94164

11. Amylomaltase (maltopentaose), EC 2.4.1.25
   Maltose + maltopentaose → D-glucose + Maltohexaose  (cytoplasm)
   Genes: Klebsiella_pneumoniae_CHS222__.RAST.CDS.2363
   MetaNetX MNXR94165

12. Amylomaltase (maltohexaose), EC 2.4.1.25
   Maltose + Maltohexaose → D-glucose + maltoheptaose  (cytoplasm)
   Genes: Klebsiella_pneumoniae_CHS222__.RAST.CDS.2363
   MetaNetX MNXR94166

13. Maltodextrin phosphorylase (maltoheptaose), EC 2.4.1.1
   maltoheptaose + phosphate ⇌ D-Glucose 1-phosphate + Maltohexaose  (cytoplasm)
   Genes: Klebsiella_pneumoniae_CHS222__.RAST.CDS.2364
   MetaNetX MNXR39736

14. Maltodextrin phosphorylase (maltopentaose), EC 2.4.1.1
   maltopentaose + phosphate ⇌ D-Glucose 1-phosphate + Maltotetraose  (cytoplasm)
   Genes: Klebsiella_pneumoniae_CHS222__.RAST.CDS.2364
   MetaNetX MNXR83380

15. Maltodextrin phosphorylase (maltohexaose), EC 2.4.1.1
   Maltohexaose + phosphate ⇌ D-Glucose 1-phosphate + maltopentaose  (cytoplasm)
   Genes: Klebsiella_pneumoniae_CHS222__.RAST.CDS.2364
   MetaNetX MNXR39735

16. Alpha-Glucosidase, EC 3.2.1.20
   H2O + Maltose → 2 D-glucose  (cytoplasm)
   Genes: Klebsiella_pneumoniae_CHS222__.RAST.CDS.4411 or Klebsiella_pneumoniae_CHS222__.RAST.CDS.3809
   KEGG R00028; MetaNetX MNXR101350

17. maltose O-acetyltransferase, EC 2.3.1.79
   Acetyl-CoA + Maltose ⇌ Acetyl-maltose + CoA  (cytoplasm)
   Genes: Klebsiella_pneumoniae_CHS222__.RAST.CDS.3911
   MetaNetX MNXR3392

18. Alpha, Alpha-Trehalase, EC 3.2.1.28
   H2O + Trehalose → 2 D-glucose  (cytoplasm)
   Genes: Klebsiella_pneumoniae_CHS222__.RAST.CDS.583 or Klebsiella_pneumoniae_CHS222__.RAST.CDS.2451
   KEGG R06103; MetaNetX MNXR95163

19. glycogen synthase (ADPGlc), EC 2.4.1.21
   ADP alpha-D-glucoside(2-) → ADP + Glycogen + H+  (cytoplasm)
   Genes: Klebsiella_pneumoniae_CHS222__.RAST.CDS.2374
   MetaNetX MNXR80378

20. glycogen phosphorylase
   Glycogen + phosphate → D-Glucose 1-phosphate  (cytoplasm)
   Genes: Klebsiella_pneumoniae_CHS222__.RAST.CDS.2364 or Klebsiella_pneumoniae_CHS222__.RAST.CDS.2373
   MetaNetX MNXR93939

21. maltose-6-phosphate hydrolase, EC 3.2.1.122
   H2O + Maltose 6-phosphate → D-Glucose 6-phosphate + D-glucose  (cytoplasm)
   Genes: Klebsiella_pneumoniae_CHS222__.RAST.CDS.2678 or Klebsiella_pneumoniae_CHS222__.RAST.CDS.5367 or Klebsiella_pneumoniae_CHS222__.RAST.CDS.2603
   MetaNetX MNXR93691

22. UDPglucose Pyrophosphohydrolase, EC 3.6.1.45, 3.6.1.8, 3.6.1.9
   H2O + UDPglucose → D-Glucose 1-phosphate + 2 H+ + UMP  (cytoplasm)
   Genes: Klebsiella_pneumoniae_CHS222__.RAST.CDS.3934
   KEGG R00287; MetaNetX MNXR105070

Genes: Klebsiella_pneumoniae_CHS222__.RAST.CDS.2363, Klebsiella_pneumoniae_CHS222__.RAST.CDS.1573, Klebsiella_pneumoniae_CHS222__.RAST.CDS.1744, Klebsiella_pneumoniae_CHS222__.RAST.CDS.216, Klebsiella_pneumoniae_CHS222__.RAST.CDS.2364, Klebsiella_pneumoniae_CHS222__.RAST.CDS.2373, Klebsiella_pneumoniae_CHS222__.RAST.CDS.2374, Klebsiella_pneumoniae_CHS222__.RAST.CDS.4411, Klebsiella_pneumoniae_CHS222__.RAST.CDS.3809, Klebsiella_pneumoniae_CHS222__.RAST.CDS.2678, Klebsiella_pneumoniae_CHS222__.RAST.CDS.5367, Klebsiella_pneumoniae_CHS222__.RAST.CDS.2603, Klebsiella_pneumoniae_CHS222__.RAST.CDS.3911, Klebsiella_pneumoniae_CHS222__.RAST.CDS.82, Klebsiella_pneumoniae_CHS222__.RAST.CDS.3233, Klebsiella_pneumoniae_CHS222__.RAST.CDS.679, Klebsiella_pneumoniae_CHS222__.RAST.CDS.678, Klebsiella_pneumoniae_CHS222__.RAST.CDS.583, Klebsiella_pneumoniae_CHS222__.RAST.CDS.2451, Klebsiella_pneumoniae_CHS222__.RAST.CDS.3934

Subsystem: Starch and sucrose metabolism